Miscellaneous in Eggerthella lenta DSM 11863
Subsystem of AGORA2 Eggerthella lenta DSM 11863, a genome-scale metabolic model of Eggerthella lenta DSM 11863, version 2.01. It holds 8 reactions and 10 genes.

1. cyclic 2,3-diphosphoglycerate synthase
   2,3-bisphosphonato-D-glycerate(5-) + ATP + H+ ⇌ ADP + Cyclic 2,3-bisphospho-D-glycerate + phosphate  (cytosol)
   Genes: Eggerthella_lenta_DSM11863.CDS.75_CDS or Eggerthella_lenta_DSM11863.CDS.75

2. D-Glyceraldehyde 3-phosphate phosphatase
   L-arginine + Glyceraldehyde 3-phosphate ⇌ H+ + L-N2-(2-Carboxyethyl)arginine + phosphate  (cytosol)
   Genes: Eggerthella_lenta_DSM11863.CDS.2631 or Eggerthella_lenta_DSM11863.CDS.2631_CDS

3. Carboxylic Acid Dissociation, EC 4.2.1.1
   CO2 + H2O ⇌ H+ + Bicarbonate  (cytosol)
   Genes: Eggerthella_lenta_DSM11863.CDS.1625 or Eggerthella_lenta_DSM11863.CDS.1625_CDS

4. alcohol:NAD+ oxidoreductase
   2-Hydroxymethylnaphthalene + NAD+ ⇌ 2-Naphthaldehyde + H+ + NADH  (cytosol)
   Genes: Eggerthella_lenta_DSM11863.CDS.3035_CDS or Eggerthella_lenta_DSM11863.CDS.3035

5. alcohol:NAD+ oxidoreductase
   1-Hydroxymethylnaphthalene + NAD+ ⇌ 1-Naphthaldehyde + H+ + NADH  (cytosol)
   Genes: Eggerthella_lenta_DSM11863.CDS.3035 or Eggerthella_lenta_DSM11863.CDS.3035_CDS

6. primary_alcohol:NAD+ oxidoreductase
   Primary alcohol + NAD+ ⇌ Aldehyde + H+ + NADH  (cytosol)
   Genes: Eggerthella_lenta_DSM11863.CDS.3035_CDS or Eggerthella_lenta_DSM11863.CDS.3035

7. Peroxidase (Multiple Substrates), EC 1.11.1.21, 1.11.1.6, 1.11.1.7
   Hydrogen peroxide + methanol → formaldehyde + 2 H2O  (cytosol)
   Genes: Eggerthella_lenta_DSM11863.CDS.3286 or Eggerthella_lenta_DSM11863.CDS.3286_CDS

8. Secondary_alcohol:NAD+ oxidoreductase
   Secondary alcohol + NAD+ ⇌ H+ + Ketone + NADH  (cytosol)
   Genes: Eggerthella_lenta_DSM11863.CDS.3035 or Eggerthella_lenta_DSM11863.CDS.3035_CDS